MapMan bin: Phytohormone action > ethylene > perception and signal transduction > signal modulator *(ARGOS)
Species: Solanum tuberosum
Database: MapMan bin assignment (Mercator4 v7, UniTato)
Identifier: 10.5.2.2
Parent bin: Phytohormone action > ethylene > perception and signal transduction

Genes assigned to this bin (6):
PGSC0003DMG400021026, PGSC0003DMG400029430, Soltu.DM.08G006350, Soltu.DM.10G027720, Sotub12g014150, Sotub12g028910
